# Cell division > DNA replication > organelle machinery > DNA primase and helicase (TWINKLE)

Organism: Marchantia polymorpha
Source: MapMan bin assignment (MapMan store resource 538)

Genes assigned to this bin (1):
- mapoly0003s0305

Identifier: 13.1.6.2
Parent bin: Cell division > DNA replication > organelle machinery
